Organism: Sporosarcina ureilytica. Proteins placed by automatic annotation (unreviewed entries).

Sub-pathway: L-homoserine from L-aspartate
Step 1 of 3: aspartate kinase (EC 2.7.2.4). Genes: BI350_01055 (A0A1D8JCB5), BI350_06940 (A0A1D8JK97)
  L-aspartate + ATP = 4-phospho-L-aspartate + ADP [RHEA:23776]
Step 2 of 3: aspartate-semialdehyde dehydrogenase (EC 1.2.1.11). Genes: asd (BI350_12225, A0A1D8JHN1)
  L-aspartate 4-semialdehyde + phosphate + NADP(+) = 4-phospho-L-aspartate + NADPH + H(+) [RHEA:24284]
Step 3 of 3: homoserine dehydrogenase (EC 1.1.1.3). Genes: BI350_00205 (A0A1D8JBY4), BI350_01050 (A0A1D8JCA8)
  L-homoserine + NADP(+) = L-aspartate 4-semialdehyde + NADPH + H(+) [RHEA:15761]

Sub-pathway: O-acetyl-L-homoserine from L-homoserine
Step 1 of 1: homoserine O-acetyltransferase (EC 2.3.1.31). Genes: metXA (BI350_00210, A0A1D8JBX7), metAA (BI350_05755, A0A1D8JEF6)
  L-homoserine + acetyl-CoA = O-acetyl-L-homoserine + CoA [RHEA:13701]

Pathway: L-methionine biosynthesis via de novo pathway (amino-acid biosynthesis) in Sporosarcina ureilytica.
